Propanoate degradation in Pseudoluteimonas lycopersici

Class: Organic acid metabolism. Proteins placed by automatic annotation (unreviewed entries).

Member: methylisocitrate lyase (EC 4.1.3.30). Genes: prpB (FNZ56_00185, A0A516V1L4)
  (2S,3R)-3-hydroxybutane-1,2,3-tricarboxylate = pyruvate + succinate [RHEA:16809]
